Pcdha9
Organism: Mus musculus (translated from human by orthology)
Identifier: Q91Y11
Protein name: Protocadherin alpha-9

Regulation collected from pathway and interaction resources:
- Pcdha9 (Protocadherin alpha-9) acts on Pcdha9 [CellChatDB; PMID 32694982, 35253643]
- Binding partners, no direction known: Crk [DOMINO, SPIKE; PMID 17474147]